Gluconeogenesis in Mariluticola halotolerans LMO-2

Genome GCF_021611515.1 (Alphaproteobacteria); 4 of 6 orthologous groups present.

- PpsA, Phosphoenolpyruvate synthase/pyruvate phosphate dikinase (COG0574; EC 2.7.9.1;EC 2.7.9.2): L1P08_RS07455 (WP_303619369.1, 765 aa)
- PckA, Phosphoenolpyruvate carboxykinase, ATP-dependent (COG1866; EC 4.1.1.49): L1P08_RS06110 (WP_303619115.1, 532 aa)
- Fbp, Fructose-1,6-bisphosphatase (COG0158; EC 3.1.3.11): L1P08_RS06100 (WP_303619113.1, 333 aa)
- SuhB, Archaeal fructose-1,6-bisphosphatase (COG0483; EC 3.1.3.11): L1P08_RS05215 (WP_303618942.1, 273 aa), L1P08_RS07760 (WP_303619425.1, 281 aa), L1P08_RS13430 (WP_303617505.1, 276 aa), L1P08_RS13630 (WP_303619577.1, 290 aa), L1P08_RS13635 (WP_303617541.1, 292 aa), L1P08_RS13910 (WP_303617591.1, 263 aa), L1P08_RS15375 (WP_303617869.1, 274 aa)
Not found in this genome: PckG (COG1274), FbpC (COG3855)
